MapMan bin: Enzyme classification > EC_2 transferases > EC_2.4 glycosyltransferase
Species: Lolium perenne
Database: MapMan bin assignment (PLAZA 5.0)
Identifier: 50.2.4
Parent bin: Enzyme classification > EC_2 transferases

Genes assigned to this bin (241):
V3.Lp_chr1_0G12014, V3.Lp_chr1_0G12714, V3.Lp_chr1_0G14978, V3.Lp_chr1_0G15402, V3.Lp_chr1_0G15752, V3.Lp_chr1_0G16472, V3.Lp_chr1_0G16482, V3.Lp_chr1_0G16510, V3.Lp_chr1_0G16802, V3.Lp_chr1_0G17584, V3.Lp_chr1_0G17894, V3.Lp_chr1_0G17896, V3.Lp_chr1_0G17898, V3.Lp_chr1_0G17904, V3.Lp_chr1_0G19492, V3.Lp_chr1_0G2336, V3.Lp_chr1_0G2418, V3.Lp_chr1_0G2428, V3.Lp_chr1_0G2446, V3.Lp_chr1_0G3600, V3.Lp_chr1_0G4760, V3.Lp_chr1_0G4804, V3.Lp_chr1_0G4808, V3.Lp_chr1_0G4898, V3.Lp_chr1_0G5616,
V3.Lp_chr1_0G5618, V3.Lp_chr1_0G5626, V3.Lp_chr1_0G6790, V3.Lp_chr1_0G928, V3.Lp_chr1_0G934, V3.Lp_chr2_0G12626, V3.Lp_chr2_0G136, V3.Lp_chr2_0G1362, V3.Lp_chr2_0G1366, V3.Lp_chr2_0G1368, V3.Lp_chr2_0G1376, V3.Lp_chr2_0G1382, V3.Lp_chr2_0G1384, V3.Lp_chr2_0G14054, V3.Lp_chr2_0G14058, V3.Lp_chr2_0G14060, V3.Lp_chr2_0G16640, V3.Lp_chr2_0G17764, V3.Lp_chr2_0G18152, V3.Lp_chr2_0G18250, V3.Lp_chr2_0G20606, V3.Lp_chr2_0G20608, V3.Lp_chr2_0G20620, V3.Lp_chr2_0G20622, V3.Lp_chr2_0G21322,
V3.Lp_chr2_0G21734, V3.Lp_chr2_0G22028, V3.Lp_chr2_0G22576, V3.Lp_chr2_0G22580, V3.Lp_chr2_0G22584, V3.Lp_chr2_0G22906, V3.Lp_chr2_0G2834, V3.Lp_chr2_0G3052, V3.Lp_chr2_0G3190, V3.Lp_chr2_0G4648, V3.Lp_chr2_0G520, V3.Lp_chr2_0G6576, V3.Lp_chr2_0G6706, V3.Lp_chr2_0G6718, V3.Lp_chr2_0G6770, V3.Lp_chr2_0G6778, V3.Lp_chr2_0G714, V3.Lp_chr2_0G7604, V3.Lp_chr2_0G778, V3.Lp_chr2_0G8104, V3.Lp_chr2_0G8106, V3.Lp_chr2_0G8130, V3.Lp_chr2_0G8486, V3.Lp_chr2_0G8496, V3.Lp_chr3_0G12432,
V3.Lp_chr3_0G13272, V3.Lp_chr3_0G13276, V3.Lp_chr3_0G13620, V3.Lp_chr3_0G13624, V3.Lp_chr3_0G13928, V3.Lp_chr3_0G13934, V3.Lp_chr3_0G14970, V3.Lp_chr3_0G1498, V3.Lp_chr3_0G1546, V3.Lp_chr3_0G1646, V3.Lp_chr3_0G16636, V3.Lp_chr3_0G16646, V3.Lp_chr3_0G1670, V3.Lp_chr3_0G16734, V3.Lp_chr3_0G17190, V3.Lp_chr3_0G18580, V3.Lp_chr3_0G18586, V3.Lp_chr3_0G19196, V3.Lp_chr3_0G19204, V3.Lp_chr3_0G19206, V3.Lp_chr3_0G19208, V3.Lp_chr3_0G19214, V3.Lp_chr3_0G19222, V3.Lp_chr3_0G19230, V3.Lp_chr3_0G19236,
V3.Lp_chr3_0G20302, V3.Lp_chr3_0G22792, V3.Lp_chr3_0G23542, V3.Lp_chr3_0G24828, V3.Lp_chr3_0G3630, V3.Lp_chr3_0G8990, V3.Lp_chr4_0G11778, V3.Lp_chr4_0G13104, V3.Lp_chr4_0G13574, V3.Lp_chr4_0G13756, V3.Lp_chr4_0G14960, V3.Lp_chr4_0G18448, V3.Lp_chr4_0G20298, V3.Lp_chr4_0G20530, V3.Lp_chr4_0G20816, V3.Lp_chr4_0G23496, V3.Lp_chr4_0G23632, V3.Lp_chr4_0G25828, V3.Lp_chr4_0G26190, V3.Lp_chr4_0G26196, V3.Lp_chr4_0G26242, V3.Lp_chr4_0G26650, V3.Lp_chr4_0G27238, V3.Lp_chr4_0G27816, V3.Lp_chr4_0G27974,
V3.Lp_chr4_0G27976, V3.Lp_chr4_0G28466, V3.Lp_chr4_0G2952, V3.Lp_chr4_0G29558, V3.Lp_chr4_0G29702, V3.Lp_chr4_0G2980, V3.Lp_chr4_0G3004, V3.Lp_chr4_0G3006, V3.Lp_chr4_0G3008, V3.Lp_chr4_0G3336, V3.Lp_chr4_0G5208, V3.Lp_chr4_0G5210, V3.Lp_chr4_0G5214, V3.Lp_chr4_0G5216, V3.Lp_chr4_0G5220, V3.Lp_chr4_0G5224, V3.Lp_chr4_0G5288, V3.Lp_chr4_0G5600, V3.Lp_chr4_0G5956, V3.Lp_chr4_0G6484, V3.Lp_chr4_0G6620, V3.Lp_chr4_0G7368, V3.Lp_chr4_0G7376, V3.Lp_chr4_0G7380, V3.Lp_chr5_0G11450,
V3.Lp_chr5_0G12122, V3.Lp_chr5_0G12442, V3.Lp_chr5_0G12468, V3.Lp_chr5_0G16700, V3.Lp_chr5_0G16702, V3.Lp_chr5_0G16706, V3.Lp_chr5_0G16712, V3.Lp_chr5_0G17302, V3.Lp_chr5_0G17318, V3.Lp_chr5_0G408, V3.Lp_chr5_0G4664, V3.Lp_chr5_0G5042, V3.Lp_chr5_0G5232, V3.Lp_chr5_0G7082, V3.Lp_chr6_0G10474, V3.Lp_chr6_0G11214, V3.Lp_chr6_0G12218, V3.Lp_chr6_0G1342, V3.Lp_chr6_0G13930, V3.Lp_chr6_0G14504, V3.Lp_chr6_0G16456, V3.Lp_chr6_0G16498, V3.Lp_chr6_0G18150, V3.Lp_chr6_0G2846, V3.Lp_chr6_0G5752,
V3.Lp_chr6_0G6540, V3.Lp_chr6_0G6544, V3.Lp_chr6_0G6560, V3.Lp_chr6_0G6642, V3.Lp_chr6_0G6658, V3.Lp_chr6_0G708, V3.Lp_chr6_0G7808, V3.Lp_chr6_0G7876, V3.Lp_chr6_0G7882, V3.Lp_chr6_0G9014, V3.Lp_chr6_0G9632, V3.Lp_chr6_0G9646, V3.Lp_chr6_0G9680, V3.Lp_chr6_0G9686, V3.Lp_chr6_0G9688, V3.Lp_chr7_0.1G10028, V3.Lp_chr7_0.1G10732, V3.Lp_chr7_0.1G10734, V3.Lp_chr7_0.1G10738, V3.Lp_chr7_0.1G10742, V3.Lp_chr7_0.1G10754, V3.Lp_chr7_0.1G10760, V3.Lp_chr7_0.1G10942, V3.Lp_chr7_0.1G10944, V3.Lp_chr7_0.1G10950,
V3.Lp_chr7_0.1G10956, V3.Lp_chr7_0.1G12216, V3.Lp_chr7_0.1G1308, V3.Lp_chr7_0.1G1332, V3.Lp_chr7_0.1G1398, V3.Lp_chr7_0.1G1522, V3.Lp_chr7_0.1G1616, V3.Lp_chr7_0.1G1934, V3.Lp_chr7_0.1G2142, V3.Lp_chr7_0.1G2368, V3.Lp_chr7_0.1G2566, V3.Lp_chr7_0.1G3402, V3.Lp_chr7_0.1G4032, V3.Lp_chr7_0.1G5308, V3.Lp_chr7_0.1G5790, V3.Lp_chr7_0.1G5840, V3.Lp_chr7_0.1G5842, V3.Lp_chr7_0.1G6516, V3.Lp_chr7_0.1G6520, V3.Lp_chr7_0.1G6522, V3.Lp_chr7_0.1G6524, V3.Lp_chr7_0.1G6526, V3.Lp_chr7_0.1G6590, V3.Lp_chr7_0.1G6916, V3.Lp_chr7_0.1G800,
V3.Lp_chr7_0.1G8468, V3.Lp_chr7_0.1G8470, V3.Lp_chr7_0.1G8472, V3.Lp_chr7_0.1G8474, V3.Lp_chr7_0.1G8564, V3.Lp_chr7_0.1G8994, V3.Lp_chr7_0.1G8998, V3.Lp_chr7_0.1G9002, V3.Lp_chr7_0.1G9006, V3.Lp_chr7_0.1G9016, V3.Lp_chr7_0.1G9018, V3.Lp_chr7_0.1G9170, V3.Lp_scaffold_546G2, V3.Lp_scaffold_5668G4, V3.Lp_scaffold_672G48, V3.Lp_scaffold_9356G2
